# Mismatch repair - Dechloromonas denitrificans
KEGG pathway dden03430
Organism: Dechloromonas denitrificans (Prokaryotes > Bacteria > Betaproteobacteria > Dechloromonas)
Derived from the reference map by orthology, which does not show that the pathway is active here.
Class: Genetic Information Processing > Replication and repair

Genes
mutS (KI615_12290): DNA mismatch repair protein MutS [K03555]
mutL (KI615_06845): DNA mismatch repair endonuclease MutL [K03572]
KI615_18460: UvrD-helicase domain-containing protein [K03657; EC 5.6.2.4]
KI615_06500: exodeoxyribonuclease VII large subunit [K03601; EC 3.1.11.6]
xseB (KI615_15555): exodeoxyribonuclease VII small subunit [K03602; EC 3.1.11.6]
recJ (KI615_07130): single-stranded-DNA-specific exonuclease RecJ [K07462; EC 3.1.-.-]
ssb (KI615_18785): single-stranded DNA-binding protein [K03111]
dnaE (KI615_18380): DNA polymerase III subunit alpha [K02337; EC 2.7.7.7]
KI615_00010: DNA polymerase III subunit beta [K02338; EC 2.7.7.7]
dnaX (KI615_17895): DNA polymerase III subunit gamma/tau [K02343; EC 2.7.7.7]
KI615_18480: DNA polymerase III subunit delta [K02340; EC 2.7.7.7]
holB (KI615_12120): DNA polymerase III subunit delta' [K02341; EC 2.7.7.7]
dnaQ (KI615_09535): DNA polymerase III subunit epsilon [K02342; EC 2.7.7.7]
KI615_09705: DNA polymerase III subunit epsilon [K02342; EC 2.7.7.7]
KI615_10425: 3'-5' exoribonuclease [K02342; EC 2.7.7.7]
KI615_15675: DNA polymerase III subunit chi [K02339; EC 2.7.7.7]
ligA (KI615_14495): NAD-dependent DNA ligase LigA [K01972; EC 6.5.1.2]
